L-isoleucine biosynthesis in Gonium pectorale

Class: Amino-acid biosynthesis. Proteins placed by automatic annotation (unreviewed entries).

Sub-pathway: 2-oxobutanoate from L-threonine
Step 1 of 1: threonine ammonia-lyase (EC 4.3.1.19). Genes: GPECTOR_5g422 (A0A150GYF3)
  L-threonine = 2-oxobutanoate + NH4(+) [RHEA:22108]

Sub-pathway: L-isoleucine from 2-oxobutanoate
Step 1 of 4: acetolactate synthase (EC 2.2.1.6). Genes: GPECTOR_19g389 (A0A150GJE8)
  2 pyruvate + H(+) = (2S)-2-acetolactate + CO2 [RHEA:25249]

Not placed at a step:
Other members. Genes: GPECTOR_12g540 (A0A150GP24), GPECTOR_3g57 (A0A150H011)
